Pathway: Metabolism of xenobiotics by cytochrome P450 - Bos javanicus (banteng)
KEGG pathway bjv00980
Organism: Bos javanicus (banteng) (Eukaryotes > Animals > Mammals > Artiodactyla)
Projected from a reference pathway through KEGG orthologs, so not all of it need apply to this organism.
Only part of this genome's gene assignments is listed here.
Class: Metabolism > Xenobiotics biodegradation and metabolism

Reactions
Naphthalene => (1S,2R)-Naphthalene 1,2-oxide + (1R,2S)-Naphthalene 1,2-oxide. Naphthalene + NADPH + Oxygen + H+ <=> (1R,2S)-Naphthalene 1,2-oxide + NADP+ + H2O (R07000, EC 1.14.14.1, 1.14.14.-). Catalysed by cytochrome P450 family 1 subfamily A1: 133234375; cytochrome P450 family 1 subfamily A2: 133234373; cytochrome P450 family 2 subfamily E1: 133239610; cytochrome P450 family 2 subfamily F: 133230623; cytochrome P450 family 2 subfamily S1: 133230634.
(1R,2S)-Naphthalene 1,2-oxide => (1R)-Hydroxy-(2R)-glutathionyl-1,2-dihydronaphthalene. (1R,2S)-Naphthalene 1,2-oxide + Glutathione <=> (1R)-Hydroxy-(2R)-glutathionyl-1,2-dihydronaphthalene (R07002, EC 2.5.1.18). Catalysed by prostaglandin-H2 D-isomerase / glutathione transferase: HPGDS (133249355); glutathione S-transferase kappa 1: GSTK1 (133246578); glutathione S-transferase P: GSTP1 (133241544), 133241545.
(1R,2S)-Naphthalene 1,2-oxide => 1,2-Dihydronaphthalene-1,2-diol. (1R,2S)-Naphthalene 1,2-oxide + H2O <=> 1,2-Dihydronaphthalene-1,2-diol (R07013, EC 3.3.2.9). Catalysed by microsomal epoxide hydrolase: EPHX1 (133227640).
1,2-Dihydronaphthalene-1,2-diol => Naphthalene-1,2-diol. 1,2-Dihydronaphthalene-1,2-diol + NADP+ <=> Naphthalene-1,2-diol + NADPH + H+ (R07015, EC 1.3.1.20). Catalysed by dihydrodiol dehydrogenase / D-xylose 1-dehydrogenase (NADP): DHDH (133230908).
(1S,2R)-Naphthalene 1,2-oxide => (1R)-Glutathionyl-(2R)-hydroxy-1,2-dihydronaphthalene. (1S,2R)-Naphthalene 1,2-oxide + Glutathione <=> (1R)-Glutathionyl-(2R)-hydroxy-1,2-dihydronaphthalene (R07003, EC 2.5.1.18). Catalysed by prostaglandin-H2 D-isomerase / glutathione transferase: HPGDS; glutathione S-transferase kappa 1: GSTK1; glutathione S-transferase P: GSTP1, 133241545.
(1S,2R)-Naphthalene 1,2-oxide => (1S)-Hydroxy-(2S)-glutathionyl-1,2-dihydronaphthalene. (1S,2R)-Naphthalene 1,2-oxide + Glutathione <=> (1S)-Hydroxy-(2S)-glutathionyl-1,2-dihydronaphthalene (R07004, EC 2.5.1.18). Catalysed by prostaglandin-H2 D-isomerase / glutathione transferase: HPGDS; glutathione S-transferase kappa 1: GSTK1; glutathione S-transferase P: GSTP1, 133241545.
(1S,2R)-Naphthalene 1,2-oxide => 1,2-Dihydronaphthalene-1,2-diol. (1S,2R)-Naphthalene 1,2-oxide + H2O <=> 1,2-Dihydronaphthalene-1,2-diol (R07014, EC 3.3.2.9). Catalysed by microsomal epoxide hydrolase: EPHX1.
Naphthalene => (1S,2R)-Naphthalene 1,2-oxide + (1R,2S)-Naphthalene 1,2-oxide. Naphthalene + NADPH + Oxygen + H+ <=> (1S,2R)-Naphthalene 1,2-oxide + NADP+ + H2O (R07001, EC 1.14.14.1, 1.14.14.-). Catalysed by cytochrome P450 family 1 subfamily A1: 133234375; cytochrome P450 family 1 subfamily A2: 133234373; cytochrome P450 family 2 subfamily E1: 133239610; cytochrome P450 family 2 subfamily F: 133230623; cytochrome P450 family 2 subfamily S1: 133230634.
1-Nitronaphthalene => 1-Nitronaphthalene-5,6-oxide + 1-Nitronaphthalene-7,8-oxide. 1-Nitronaphthalene + NADPH + Oxygen + H+ <=> 1-Nitronaphthalene-7,8-oxide + NADP+ + H2O (R07021, EC 1.14.14.1, 1.14.14.-). Catalysed by cytochrome P450 family 1 subfamily A1: 133234375; cytochrome P450 family 1 subfamily A2: 133234373; cytochrome P450 family 2 subfamily E1: 133239610.
1-Nitronaphthalene-7,8-oxide => 1-Nitro-7-hydroxy-8-glutathionyl-7,8-dihydronaphthalene. 1-Nitronaphthalene-7,8-oxide + Glutathione <=> 1-Nitro-7-hydroxy-8-glutathionyl-7,8-dihydronaphthalene (R07023, EC 2.5.1.18). Catalysed by prostaglandin-H2 D-isomerase / glutathione transferase: HPGDS; glutathione S-transferase kappa 1: GSTK1; glutathione S-transferase P: GSTP1, 133241545.
1-Nitronaphthalene-7,8-oxide => 1-Nitro-7-glutathionyl-8-hydroxy-7,8-dihydronaphthalene. 1-Nitronaphthalene-7,8-oxide + Glutathione <=> 1-Nitro-7-glutathionyl-8-hydroxy-7,8-dihydronaphthalene (R07024, EC 2.5.1.18). Catalysed by prostaglandin-H2 D-isomerase / glutathione transferase: HPGDS; glutathione S-transferase kappa 1: GSTK1; glutathione S-transferase P: GSTP1, 133241545.
1-Nitronaphthalene-5,6-oxide => 1-Nitro-5-hydroxy-6-glutathionyl-5,6-dihydronaphthalene. 1-Nitronaphthalene-5,6-oxide + Glutathione <=> 1-Nitro-5-hydroxy-6-glutathionyl-5,6-dihydronaphthalene (R07025, EC 2.5.1.18). Catalysed by prostaglandin-H2 D-isomerase / glutathione transferase: HPGDS; glutathione S-transferase kappa 1: GSTK1; glutathione S-transferase P: GSTP1, 133241545.
1-Nitronaphthalene-5,6-oxide => 1-Nitro-5-glutathionyl-6-hydroxy-5,6-dihydronaphthalene. 1-Nitronaphthalene-5,6-oxide + Glutathione <=> 1-Nitro-5-glutathionyl-6-hydroxy-5,6-dihydronaphthalene (R07026, EC 2.5.1.18). Catalysed by prostaglandin-H2 D-isomerase / glutathione transferase: HPGDS; glutathione S-transferase kappa 1: GSTK1; glutathione S-transferase P: GSTP1, 133241545.
1-Nitronaphthalene-5,6-oxide => 1-Nitro-5,6-dihydroxy-dihydronaphthalene. 1-Nitronaphthalene-5,6-oxide + H2O <=> 1-Nitro-5,6-dihydroxy-dihydronaphthalene (R07027, EC 3.3.2.9). Catalysed by microsomal epoxide hydrolase: EPHX1.
1-Nitronaphthalene => 1-Nitronaphthalene-5,6-oxide + 1-Nitronaphthalene-7,8-oxide. 1-Nitronaphthalene + NADPH + Oxygen + H+ <=> 1-Nitronaphthalene-5,6-oxide + NADP+ + H2O (R07022, EC 1.14.14.1, 1.14.14.-). Catalysed by cytochrome P450 family 1 subfamily A1: 133234375; cytochrome P450 family 1 subfamily A2: 133234373; cytochrome P450 family 2 subfamily E1: 133239610.
Bromobenzene => Bromobenzene-3,4-oxide. Bromobenzene + NADPH + Oxygen + H+ <=> Bromobenzene-3,4-oxide + NADP+ + H2O (R07066, EC 1.14.14.-). Catalysed by cytochrome P450 family 2 subfamily E1: 133239610.
Bromobenzene-3,4-oxide => 3,4-Dihydro-3-hydroxy-4-S-glutathionyl bromobenzene. Bromobenzene-3,4-oxide + Glutathione <=> 3,4-Dihydro-3-hydroxy-4-S-glutathionyl bromobenzene (R07069, EC 2.5.1.18). Catalysed by prostaglandin-H2 D-isomerase / glutathione transferase: HPGDS; glutathione S-transferase kappa 1: GSTK1; glutathione S-transferase P: GSTP1, 133241545.
Bromobenzene-3,4-oxide => Bromobenzene-3,4-dihydrodiol. Bromobenzene-3,4-oxide + H2O <=> Bromobenzene-3,4-dihydrodiol (R07071, EC 3.3.2.9). Catalysed by microsomal epoxide hydrolase: EPHX1.
4-Bromophenol => 4-Bromophenol-2,3-epoxide. 4-Bromophenol + NADPH + Oxygen + H+ <=> 4-Bromophenol-2,3-epoxide + NADP+ + H2O (R07075, EC 1.14.14.-). Catalysed by cytochrome P450 family 2 subfamily E1: 133239610.
Bromobenzene => Bromobenzene-2,3-oxide. Bromobenzene + NADPH + Oxygen + H+ <=> Bromobenzene-2,3-oxide + NADP+ + H2O (R07068, EC 1.14.14.-). Catalysed by cytochrome P450 family 2 subfamily E1: 133239610.
Bromobenzene-2,3-oxide => 2,3-Dihydro-2-S-glutathionyl-3-hydroxy bromobenzene. Bromobenzene-2,3-oxide + Glutathione <=> 2,3-Dihydro-2-S-glutathionyl-3-hydroxy bromobenzene (R07070, EC 2.5.1.18). Catalysed by prostaglandin-H2 D-isomerase / glutathione transferase: HPGDS; glutathione S-transferase kappa 1: GSTK1; glutathione S-transferase P: GSTP1, 133241545.
Bromobenzene-2,3-oxide => Bromobenzene-2,3-dihydrodiol. Bromobenzene-2,3-oxide + H2O <=> Bromobenzene-2,3-dihydrodiol (R07072, EC 3.3.2.9). Catalysed by microsomal epoxide hydrolase: EPHX1.
Benzo[a]pyrene => Benzo[a]pyrene-4,5-oxide + Benzo[a]pyrene-9,10-oxide + Benzo[a]pyrene-7,8-oxide. Benzo[a]pyrene + NADPH + Oxygen + H+ <=> Benzo[a]pyrene-9,10-oxide + NADP+ + H2O (R07079, EC 1.14.14.1). Catalysed by cytochrome P450 family 1 subfamily A1: 133234375; cytochrome P450 family 1 subfamily B1: 133256897.
Benzo[a]pyrene-7,8-oxide => Benzo[a]pyrene-7,8-dihydrodiol. Benzo[a]pyrene-7,8-oxide + H2O <=> Benzo[a]pyrene-7,8-dihydrodiol (R07082, EC 3.3.2.9). Catalysed by microsomal epoxide hydrolase: EPHX1.
Benzo[a]pyrene-7,8-dihydrodiol => 7,8-Dihydro-7-hydroxy-8-S-glutathionyl-benzo[a]pyrene. Benzo[a]pyrene-7,8-dihydrodiol + Glutathione <=> 7,8-Dihydro-7-hydroxy-8-S-glutathionyl-benzo[a]pyrene + H2O (R07084, EC 2.5.1.18). Catalysed by prostaglandin-H2 D-isomerase / glutathione transferase: HPGDS; glutathione S-transferase kappa 1: GSTK1; glutathione S-transferase P: GSTP1, 133241545.
Benzo[a]pyrene-7,8-dihydrodiol => Benzo[a]pyrene-7,8-dihydrodiol-9,10-oxide. Benzo[a]pyrene-7,8-dihydrodiol + NADPH + Oxygen + H+ <=> Benzo[a]pyrene-7,8-dihydrodiol-9,10-oxide + NADP+ + H2O (R07085, EC 1.14.14.1). Catalysed by cytochrome P450 family 1 subfamily A1: 133234375; cytochrome P450 family 1 subfamily B1: 133256897.
9-Hydroxybenzo[a]pyrene => 9-Hydroxybenzo[a]pyrene-4,5-oxide. 9-Hydroxybenzo[a]pyrene + NADPH + Oxygen + H+ <=> 9-Hydroxybenzo[a]pyrene-4,5-oxide + NADP+ + H2O (R07087, EC 1.14.14.1). Catalysed by cytochrome P450 family 1 subfamily A1: 133234375; cytochrome P450 family 1 subfamily B1: 133256897.
Benzo[a]pyrene-4,5-oxide => 4,5-Dihydro-4-hydroxy-5-S-glutathionyl-benzo[a]pyrene. Benzo[a]pyrene-4,5-oxide + Glutathione <=> 4,5-Dihydro-4-hydroxy-5-S-glutathionyl-benzo[a]pyrene (R07083, EC 2.5.1.18). Catalysed by prostaglandin-H2 D-isomerase / glutathione transferase: HPGDS; glutathione S-transferase kappa 1: GSTK1; glutathione S-transferase P: GSTP1, 133241545.
Benzo[a]pyrene => Benzo[a]pyrene-4,5-oxide + Benzo[a]pyrene-9,10-oxide + Benzo[a]pyrene-7,8-oxide. Benzo[a]pyrene + NADPH + Oxygen + H+ <=> Benzo[a]pyrene-7,8-oxide + NADP+ + H2O (R07080, EC 1.14.14.1). Catalysed by cytochrome P450 family 1 subfamily A1: 133234375; cytochrome P450 family 1 subfamily B1: 133256897.
Benzo[a]pyrene => Benzo[a]pyrene-4,5-oxide + Benzo[a]pyrene-9,10-oxide + Benzo[a]pyrene-7,8-oxide. Benzo[a]pyrene + NADPH + Oxygen + H+ <=> Benzo[a]pyrene-4,5-oxide + NADP+ + H2O (R07081, EC 1.14.14.1). Catalysed by cytochrome P450 family 1 subfamily A1: 133234375; cytochrome P450 family 1 subfamily B1: 133256897.
1,1-Dichloroethylene => 2,2-Dichloroacetaldehyde. 1,1-Dichloroethylene + NADPH + Oxygen + H+ <=> 2,2-Dichloroacetaldehyde + NADP+ + H2O (R07088, EC 1.14.14.-). Catalysed by cytochrome P450 family 2 subfamily E1: 133239610.
2,2-Dichloroacetaldehyde => S-(2,2-Dichloro-1-hydroxy)ethyl glutathione. 2,2-Dichloroacetaldehyde + Glutathione <=> S-(2,2-Dichloro-1-hydroxy)ethyl glutathione (R07091, EC 2.5.1.18). Catalysed by prostaglandin-H2 D-isomerase / glutathione transferase: HPGDS; glutathione S-transferase kappa 1: GSTK1; glutathione S-transferase P: GSTP1, 133241545.
1,1-Dichloroethylene => 1,1-Dichloroethylene epoxide. 1,1-Dichloroethylene + NADPH + Oxygen + H+ <=> 1,1-Dichloroethylene epoxide + NADP+ + H2O (R07089, EC 1.14.14.-). Catalysed by cytochrome P450 family 2 subfamily E1: 133239610.
1,1-Dichloroethylene epoxide => 2-(S-Glutathionyl)acetyl chloride. 1,1-Dichloroethylene epoxide + Glutathione <=> 2-(S-Glutathionyl)acetyl chloride + Hydrochloric acid (R07092, EC 2.5.1.18). Catalysed by prostaglandin-H2 D-isomerase / glutathione transferase: HPGDS; glutathione S-transferase kappa 1: GSTK1; glutathione S-transferase P: GSTP1, 133241545.
2-(S-Glutathionyl)acetyl chloride => 2-(S-Glutathionyl)acetyl glutathione. 2-(S-Glutathionyl)acetyl chloride + Glutathione <=> 2-(S-Glutathionyl)acetyl glutathione + Hydrochloric acid (R07094, EC 2.5.1.18). Catalysed by prostaglandin-H2 D-isomerase / glutathione transferase: HPGDS; glutathione S-transferase kappa 1: GSTK1; glutathione S-transferase P: GSTP1, 133241545.
1,1-Dichloroethylene => Chloroacetyl chloride. 1,1-Dichloroethylene + NADPH + Oxygen + H+ <=> Chloroacetyl chloride + NADP+ + H2O (R07090, EC 1.14.14.-). Catalysed by cytochrome P450 family 2 subfamily E1: 133239610.
Chloroacetyl chloride => S-(2-Chloroacetyl)glutathione. Chloroacetyl chloride + Glutathione <=> S-(2-Chloroacetyl)glutathione + Hydrochloric acid (R07093, EC 2.5.1.18). Catalysed by prostaglandin-H2 D-isomerase / glutathione transferase: HPGDS; glutathione S-transferase kappa 1: GSTK1; glutathione S-transferase P: GSTP1, 133241545.
Trichloroethene => TCE epoxide. Trichloroethene + NADPH + Oxygen + H+ <=> TCE epoxide + NADP+ + H2O (R07098, EC 1.14.14.1, 1.14.14.-). Catalysed by cytochrome P450 family 1 subfamily A1: 133234375; cytochrome P450 family 1 subfamily A2: 133234373; cytochrome P450 family 2 subfamily E1: 133239610.
Trichloroethene <=> Chloral. Trichloroethene + NADPH + Oxygen + H+ <=> Chloral + NADP+ + H2O (R07099, EC 1.14.14.1, 1.14.14.-). Catalysed by cytochrome P450 family 1 subfamily A1: 133234375; cytochrome P450 family 1 subfamily A2: 133234373; cytochrome P450 family 2 subfamily E1: 133239610.
Chloral hydrate => Trichloroacetate. Chloral hydrate + NAD+ <=> Trichloroacetate + NADH + H+ (R07104, EC 1.2.1.5). Catalysed by aldehyde dehydrogenase (NAD(P)+): ALDH3A1 (133232142), 133241547, ALDH3B1 (133241555).
Chloral hydrate => Trichloroethanol. Chloral hydrate + NADH + H+ <=> Trichloroethanol + NAD+ + H2O (R07105, EC 1.1.1.1). Catalysed by S-(hydroxymethyl)glutathione dehydrogenase / alcohol dehydrogenase: ADH5 (133249339); alcohol dehydrogenase 6: 133249336; alcohol dehydrogenase 4: ADH4 (133249337).
Trichloroethanol <=> Trichloroethanol glucuronide. Trichloroethanol + UDP-glucuronate <=> Trichloroethanol glucuronide + UDP (R07106, EC 2.4.1.17). Catalysed by glucuronosyltransferase: 133249635.
Trichloroethanol => Trichloroacetate. Trichloroethanol + 2 NADPH + 2 Oxygen + 2 H+ <=> Trichloroacetate + 2 NADP+ + 3 H2O (R07107, EC 1.14.14.-). Catalysed by cytochrome P450 family 2 subfamily E1: 133239610.
Trichloroethene => S-(1,2-Dichlorovinyl)glutathione. Trichloroethene + Glutathione <=> S-(1,2-Dichlorovinyl)glutathione + Hydrochloric acid (R07100, EC 2.5.1.18). Catalysed by prostaglandin-H2 D-isomerase / glutathione transferase: HPGDS; glutathione S-transferase kappa 1: GSTK1; glutathione S-transferase P: GSTP1, 133241545.
1,2-Dibromoethane => 2-Bromoacetaldehyde. 1,2-Dibromoethane + NADPH + Oxygen + H+ <=> 2-Bromoacetaldehyde + NADP+ + H2O + Hydrobromic acid (R07112, EC 1.14.14.-). Catalysed by cytochrome P450 family 2 subfamily E1: 133239610.
2-Bromoacetaldehyde => S-(Formylmethyl)glutathione. 2-Bromoacetaldehyde + Glutathione <=> S-(Formylmethyl)glutathione + Hydrobromic acid (R07116, EC 2.5.1.18). Catalysed by prostaglandin-H2 D-isomerase / glutathione transferase: HPGDS; glutathione S-transferase kappa 1: GSTK1; glutathione S-transferase P: GSTP1, 133241545.
1,2-Dibromoethane => Glutathione episulfonium ion. 1,2-Dibromoethane + Glutathione + H+ <=> Glutathione episulfonium ion + 2 Hydrobromic acid (R07113, EC 2.5.1.18). Catalysed by prostaglandin-H2 D-isomerase / glutathione transferase: HPGDS; glutathione S-transferase kappa 1: GSTK1; glutathione S-transferase P: GSTP1, 133241545.
Aflatoxin B1 => Aflatoxin M1. Aflatoxin B1 + Oxygen + NADPH + H+ <=> Aflatoxin M1 + H2O + NADP+ (R09405, EC 1.14.14.1). Catalysed by cytochrome P450 family 1 subfamily A2: 133234373.
Aflatoxin B1 => Aflatoxin B1-endo-8,9-epoxide. Aflatoxin B1 + Oxygen + NADPH + H+ <=> Aflatoxin B1-endo-8,9-epoxide + H2O + NADP+ (R09407, EC 1.14.14.1). Catalysed by cytochrome P450 family 1 subfamily A2: 133234373.
Aflatoxin B1 => Aflatoxin B1-exo-8,9-epoxide. Aflatoxin B1 + Oxygen + NADPH + H+ <=> Aflatoxin B1-exo-8,9-epoxide + H2O + NADP+ (R09408, EC 1.14.14.1). Catalysed by cytochrome P450 family 1 subfamily A2: 133234373.
Aflatoxin B1-exo-8,9-epoxide => Aflatoxin B1exo-8,9-epoxide-GSH. Aflatoxin B1-exo-8,9-epoxide + Glutathione <=> Aflatoxin B1exo-8,9-epoxide-GSH (R09409, EC 2.5.1.18). Catalysed by prostaglandin-H2 D-isomerase / glutathione transferase: HPGDS; glutathione S-transferase kappa 1: GSTK1; glutathione S-transferase P: GSTP1, 133241545.
Aflatoxin B1-exo-8,9-epoxide => Aflatoxin B1 diol. Aflatoxin B1-exo-8,9-epoxide + H2O <=> Aflatoxin B1 diol (R09410, EC 3.3.2.9). Catalysed by microsomal epoxide hydrolase: EPHX1.
7,12-Dimethylbenz[a]anthracene => 1a,11b-Dihydro-4,9-dimethylbenz[a]anthra[3,4-b]oxirene. 7,12-Dimethylbenz[a]anthracene + Oxygen + NADPH + H+ <=> 1a,11b-Dihydro-4,9-dimethylbenz[a]anthra[3,4-b]oxirene + H2O + NADP+ (R09416, EC 1.14.14.1). Catalysed by cytochrome P450 family 1 subfamily B1: 133256897.
1a,11b-Dihydro-4,9-dimethylbenz[a]anthra[3,4-b]oxirene => trans-3,4-Dihydro-3,4-dihydroxy-7,12-dimethylbenz[a]anthracene. 1a,11b-Dihydro-4,9-dimethylbenz[a]anthra[3,4-b]oxirene + H2O <=> trans-3,4-Dihydro-3,4-dihydroxy-7,12-dimethylbenz[a]anthracene (R09417, EC 3.3.2.9). Catalysed by microsomal epoxide hydrolase: EPHX1.
trans-3,4-Dihydro-3,4-dihydroxy-7,12-dimethylbenz[a]anthracene => (1aalpha,2beta,3alpha,11calpha)-1a,2,3,11c-Tetrahydro-6,11-dimethylbenzo[6,7]phenanthro[3,4-b]oxirene-2,3-diol. trans-3,4-Dihydro-3,4-dihydroxy-7,12-dimethylbenz[a]anthracene + Oxygen + NADPH + H+ <=> (1aalpha,2beta,3alpha,11calpha)-1a,2,3,11c-Tetrahydro-6,11-dimethylbenzo[6,7]phenanthro[3,4-b]oxirene-2,3-diol + H2O + NADP+ (R09418, EC 1.14.14.1). Catalysed by cytochrome P450 family 1 subfamily A1: 133234375; cytochrome P450 family 1 subfamily B1: 133256897.
4-(N-Nitrosomethylamino)-1-(3-pyridyl)-1-butanone => 4-(Methylnitrosamino)-1-(3-pyridyl)-1-butanol. 4-(N-Nitrosomethylamino)-1-(3-pyridyl)-1-butanone + NADPH + H+ <=> 4-(Methylnitrosamino)-1-(3-pyridyl)-1-butanol + NADP+ (R09420, EC 1.1.1.146). Catalysed by corticosteroid 11-beta-dehydrogenase isozyme 1: HSD11B1 (133228168), HSD11B1L (133250829).
Links 4-(Methylnitrosamino)-1-(3-pyridyl)-1-butanol and 4-(Methylnitrosamino)-1-(3-pyridyl)-1-butanol glucuronide. 4-(Methylnitrosamino)-1-(3-pyridyl)-1-butanol + UDP-glucuronate <=> 4-(Methylnitrosamino)-1-(3-pyridyl)-1-butanol glucuronide + UDP (R09426, EC 2.4.1.17). Catalysed by glucuronosyltransferase: 133249635.
Links 4-(Methylnitrosamino)-1-(3-pyridyl)-1-butanol and NNAL-N-glucuronide. 4-(Methylnitrosamino)-1-(3-pyridyl)-1-butanol + UDP-glucuronate <=> NNAL-N-glucuronide + UDP (R09427, EC 2.4.1.17). Catalysed by glucuronosyltransferase: 133249635.
4-(N-Nitrosomethylamino)-1-(3-pyridyl)-1-butanone => 4-[(Hydroxymethyl)nitrosoamino]-1-(3-pyridinyl)-1-butanone. 4-(N-Nitrosomethylamino)-1-(3-pyridyl)-1-butanone + Oxygen + NADPH + H+ <=> 4-[(Hydroxymethyl)nitrosoamino]-1-(3-pyridinyl)-1-butanone + H2O + NADP+ (R09421, EC 1.14.14.-). Catalysed by cytochrome P450 family 2 subfamily E1: 133239610.
4-(N-Nitrosomethylamino)-1-(3-pyridyl)-1-butanone => 4-Hydroxy-4-(methylnitrosoamino)-1-(3-pyridinyl)-1-butanone. 4-(N-Nitrosomethylamino)-1-(3-pyridyl)-1-butanone + Oxygen + NADPH + H+ <=> 4-Hydroxy-4-(methylnitrosoamino)-1-(3-pyridinyl)-1-butanone + H2O + NADP+ (R09423, EC 1.14.14.1). Catalysed by cytochrome P450 family 1 subfamily A1: 133234375.
7,12-Dimethylbenz[a]anthracene => 7,12-Dimethylbenz[a]anthracene 5,6-oxide. 7,12-Dimethylbenz[a]anthracene + Oxygen + NADPH + H+ <=> 7,12-Dimethylbenz[a]anthracene 5,6-oxide + H2O + NADP+ (R09442, EC 1.14.14.1). Catalysed by cytochrome P450 family 1 subfamily A1: 133234375; cytochrome P450 family 1 subfamily B1: 133256897.
7,12-Dimethylbenz[a]anthracene 5,6-oxide => trans-5,6-Dihydro-5,6-dihydroxy-7,12-dimethylbenz[a]anthracene. 7,12-Dimethylbenz[a]anthracene 5,6-oxide + H2O <=> trans-5,6-Dihydro-5,6-dihydroxy-7,12-dimethylbenz[a]anthracene (R09443, EC 3.3.2.9). Catalysed by microsomal epoxide hydrolase: EPHX1.
